DNA replication in Fasciola gigantica

Class: Genetic information processing. Proteins placed by automatic annotation (unreviewed entries).

Member: ribonucleoside-diphosphate reductase (EC 1.17.4.1). Genes: FGIG_02556 (A0A504YQ00)
  a 2'-deoxyribonucleoside 5'-diphosphate + [thioredoxin]-disulfide + H2O = a ribonucleoside 5'-diphosphate + [thioredoxin]-dithiol [RHEA:23252]
